Pentose phosphate pathway - Apis mellifera (honey bee)
KEGG pathway ame00030
Organism: Apis mellifera (honey bee) (Eukaryotes > Animals > Insects > Hymenoptera)
Projected from a reference pathway through KEGG orthologs, so not all of it need apply to this organism.
Class: Metabolism > Carbohydrate metabolism

The pentose phosphate pathway is a process of glucose turnover that produces NADPH as reducing equivalents and pentoses as essential parts of nucleotides. There are two different phases in the pathway. One is irreversible oxidative phase in which glucose-6P is converted to ribulose-5P by oxidative decarboxylation, and NADPH is generated. The other is reversible non-oxidative phase in which phosphorylated sugars are interconverted to generate xylulose-5P, ribulose-5P, and ribose-5P. Phosphoribosyl pyrophosphate (PRPP) formed from ribose-5P is an activated compound used in the biosynthesis of histidine and purine/pyrimidine nucleotides. This pathway map also shows the Entner-Doudoroff pathway where 6-P-gluconate is dehydrated and then cleaved into pyruvate and glyceraldehyde-3P.

## Pentose phosphate pathway (Pentose phosphate cycle) (module M00004, complete in this genome)
(1) beta-D-Glucose 6-phosphate => D-Glucono-1,5-lactone 6-phosphate. beta-D-Glucose 6-phosphate + NADP+ <=> D-Glucono-1,5-lactone 6-phosphate + NADPH + H+ (R02736, EC 1.1.1.363, 1.1.1.49). Catalysed by glucose-6-phosphate 1-dehydrogenase: Zw (725325). Alternatively: beta-D-Glucose 6-phosphate + NAD+ <=> D-Glucono-1,5-lactone 6-phosphate + NADH + H+ (R10907, EC 1.1.1.363). Catalysed by glucose-6-phosphate 1-dehydrogenase: Zw.
(2) D-Glucono-1,5-lactone 6-phosphate => 6-Phospho-D-gluconate. D-Glucono-1,5-lactone 6-phosphate + H2O <=> 6-Phospho-D-gluconate (R02035, EC 3.1.1.31). Catalysed by 6-phosphogluconolactonase: 551785.
(3) 6-Phospho-D-gluconate => D-Ribulose 5-phosphate. 6-Phospho-D-gluconate + NADP+ <=> D-Ribulose 5-phosphate + CO2 + NADPH + H+ (R01528, EC 1.1.1.44). Catalysed by 6-phosphogluconate dehydrogenase: Pgd (552712). Alternatively: 6-Phospho-D-gluconate + NAD+ <=> D-Ribulose 5-phosphate + CO2 + NADH + H+ (R10221, EC 1.1.1.343). Catalysed by 6-phosphogluconate dehydrogenase: Pgd.
(4) D-Ribulose 5-phosphate <=> D-Xylulose 5-phosphate (R01529, EC 5.1.3.1). Catalysed by ribulose-phosphate 3-epimerase: Rpe (107965225).
(5) From the product of step 3: D-Ribulose 5-phosphate <=> D-Ribose 5-phosphate. D-Ribose 5-phosphate <=> D-Ribulose 5-phosphate (R01056, EC 5.3.1.6). Catalysed by ribose 5-phosphate isomerase A: Rpi (550767).
(6) D-Ribose 5-phosphate + D-Xylulose 5-phosphate <=> Sedoheptulose 7-phosphate + D-Glyceraldehyde 3-phosphate. Sedoheptulose 7-phosphate + D-Glyceraldehyde 3-phosphate <=> D-Ribose 5-phosphate + D-Xylulose 5-phosphate (R01641, EC 2.2.1.1). Catalysed by transketolase: 550804.
(7) Sedoheptulose 7-phosphate + D-Glyceraldehyde 3-phosphate <=> D-Erythrose 4-phosphate + D-Fructose 6-phosphate (R08575, EC 2.2.1.2). Catalysed by transaldolase: Taldo (413867).
(8) D-Erythrose 4-phosphate + D-Xylulose 5-phosphate <=> D-Fructose 6-phosphate + D-Glyceraldehyde 3-phosphate. D-Fructose 6-phosphate + D-Glyceraldehyde 3-phosphate <=> D-Erythrose 4-phosphate + D-Xylulose 5-phosphate (R01067, EC 2.2.1.1). Catalysed by transketolase: 550804.
(9) D-Fructose 6-phosphate <=> alpha-D-Glucose 6-phosphate. alpha-D-Glucose 6-phosphate <=> D-Fructose 6-phosphate (R13199, EC 5.3.1.9). Catalysed by glucose-6-phosphate isomerase: Pgi (551154).
(10) alpha-D-Glucose 6-phosphate <=> beta-D-Glucose 6-phosphate (R02739, EC 5.3.1.9). Catalysed by glucose-6-phosphate isomerase: Pgi.

## Further reactions
D-Fructose 6-phosphate => D-Fructose 1,6-bisphosphate. ATP + D-Fructose 6-phosphate <=> ADP + D-Fructose 1,6-bisphosphate (R00756, EC 2.7.1.11). Catalysed by 6-phosphofructokinase 1: Pfk (724724).
D-Fructose 1,6-bisphosphate <=> D-Glyceraldehyde 3-phosphate. D-Fructose 1,6-bisphosphate <=> Glycerone phosphate + D-Glyceraldehyde 3-phosphate (R01068, EC 4.1.2.13). Catalysed by fructose-bisphosphate aldolase, class I: Ald1 (550785), 725455.
D-Ribose 5-phosphate <=> 5-Phospho-alpha-D-ribose 1-diphosphate. ATP + D-Ribose 5-phosphate <=> AMP + 5-Phospho-alpha-D-ribose 1-diphosphate (R01049, EC 2.7.6.1). Catalysed by ribose-phosphate pyrophosphokinase: Prps (551448).
D-Fructose 1,6-bisphosphate => D-Fructose 6-phosphate. D-Fructose 1,6-bisphosphate + H2O <=> D-Fructose 6-phosphate + Orthophosphate (R00762, EC 3.1.3.11). Catalysed by fructose-1,6-bisphosphatase I: fbp (727153).
alpha-D-Glucose 6-phosphate <=> beta-D-Fructose 6-phosphate (R02740, EC 5.3.1.9). Catalysed by glucose-6-phosphate isomerase: Pgi.
D-Glycerate => 2-Phospho-D-glycerate. D-Glycerate + ATP <=> 2-Phospho-D-glycerate + ADP (R08572, EC 2.7.1.165). Catalysed by glycerate 2-kinase: 411541, 726367.
D-Glucose => D-Glucono-1,5-lactone. D-Glucose + Quinone <=> D-Glucono-1,5-lactone + Hydroquinone (R00305, EC 1.1.5.9). Catalysed by glucose 1-dehydrogenase (FAD, quinone): 552395, 100576547.
D-Glucono-1,5-lactone => D-Gluconic acid. D-Glucono-1,5-lactone + H2O <=> D-Gluconic acid (R01519, EC 3.1.1.17). Catalysed by gluconolactonase: 413627.
D-Ribose <=> D-Ribose 5-phosphate. ATP + D-Ribose <=> ADP + D-Ribose 5-phosphate (R01051, EC 2.7.1.15). Catalysed by ribokinase: 551282.
alpha-D-Ribose 1-phosphate <=> D-Ribose 5-phosphate (R01057, EC 5.4.2.2, 5.4.2.7). Catalysed by phosphoglucomutase: Pgm1 (411897); phosphoglucomutase / phosphopentomutase: Pgm2a (412362).
2-Deoxy-D-ribose 1-phosphate <=> 2-Deoxy-D-ribose 5-phosphate (R02749, EC 5.4.2.7). Catalysed by phosphoglucomutase / phosphopentomutase: Pgm2a.
2-Deoxy-D-ribose 5-phosphate <=> D-Glyceraldehyde 3-phosphate. 2-Deoxy-D-ribose 5-phosphate <=> D-Glyceraldehyde 3-phosphate + Acetaldehyde (R01066, EC 4.1.2.4). Catalysed by deoxyribose-phosphate aldolase: Dera (551986).
Deoxyribose <=> 2-Deoxy-D-ribose 5-phosphate. 2-Deoxy-D-ribose 5-phosphate + ADP <=> Deoxyribose + ATP (R02750, EC 2.7.1.15). Catalysed by ribokinase: 551282.

## Modules complete in this genome
Pentose phosphate pathway (Pentose phosphate cycle) (M00004)
PRPP biosynthesis, ribose-5P => PRPP (M00005)
Pentose phosphate pathway, oxidative phase, glucose-6P => ribulose-5P (M00006)
Pentose phosphate pathway, non-oxidative phase, fructose-6P => ribose-5P (M00007)
